Organism: Curtobacterium flaccumfaciens. Proteins placed by automatic annotation (unreviewed entries).

Member: coproporphyrin ferrochelatase (EC 4.99.1.9). Genes: cpfC (EDF64_10564, A0A4V3BKV5)
  Fe-coproporphyrin III + 2 H(+) = coproporphyrin III + Fe(2+) [RHEA:49572]

Pathway: protoheme biosynthesis (porphyrin-containing compound metabolism) in Curtobacterium flaccumfaciens.
